A KEGG organism pathway
Organism: Caulobacter segnis (Prokaryotes > Bacteria > Alphaproteobacteria > Caulobacter)
Genes are placed on KEGG's reference pathway by orthology. The organism may not use every step.

## Reaction sequence 1
(1) D-Glucuronate <=> D-Fructuronate (R01482, EC 5.3.1.12). Catalysed by glucuronate isomerase: Cseg_1551.
(2) D-Fructuronate <=> D-Mannonate. D-Mannonate + NAD+ <=> D-Fructuronate + NADH + H+ (R02454, EC 1.1.1.57). Catalysed by fructuronate reductase: Cseg_1548.
(3) D-Mannonate <=> 2-Dehydro-3-deoxy-D-gluconate. D-Mannonate <=> 2-Dehydro-3-deoxy-D-gluconate + H2O (R05606, EC 4.2.1.8). Catalysed by mannonate dehydratase: Cseg_0973, Cseg_3316.
(4) 2-Dehydro-3-deoxy-D-gluconate <=> 2-Dehydro-3-deoxy-6-phospho-D-gluconate. ATP + 2-Dehydro-3-deoxy-D-gluconate <=> ADP + 2-Dehydro-3-deoxy-6-phospho-D-gluconate (R01541, EC 2.7.1.45). Catalysed by 2-dehydro-3-deoxygluconokinase: Cseg_1556.
(5) 2-Dehydro-3-deoxy-6-phospho-D-gluconate <=> Pyruvate + D-Glyceraldehyde 3-phosphate. 2-Dehydro-3-deoxy-6-phospho-D-gluconate <=> D-Glyceraldehyde 3-phosphate + Pyruvate (R05605, EC 4.1.2.14). Catalysed by 2-dehydro-3-deoxyphosphogluconate aldolase / (4S)-4-hydroxy-2-oxoglutarate aldolase: Cseg_1555.

## Further reactions
UDP-glucose <=> UDP-glucuronate. UDP-glucose + H2O + 2 NAD+ <=> UDP-glucuronate + 2 NADH + 2 H+ (R00286, EC 1.1.1.22). Catalysed by UDPglucose 6-dehydrogenase: Cseg_0087, Cseg_0502.
Pectin => Pectate. Pectin + n H2O <=> n Methanol + Pectate (R02362, EC 3.1.1.11). Catalysed by pectinesterase: Cseg_0494.
D-Glucose 1-phosphate => UDP-glucose. UTP + D-Glucose 1-phosphate <=> Diphosphate + UDP-glucose (R00289, EC 2.7.7.9). Catalysed by UTP--glucose-1-phosphate uridylyltransferase: Cseg_4126.
D-Galacturonate <=> D-Tagaturonate (R01983, EC 5.3.1.12). Catalysed by glucuronate isomerase: Cseg_1551.
D-Altronate => 2-Dehydro-3-deoxy-D-gluconate. D-Altronate <=> 2-Dehydro-3-deoxy-D-gluconate + H2O (R01540, EC 4.2.1.7). Catalysed by altronate hydrolase: Cseg_1549; altronate dehydratase large subunit: Cseg_1831.
D-Xylose => D-Xylonolactone. D-Xylose + NAD+ <=> D-Xylonolactone + NADH + H+ (R01429, EC 1.1.1.175). Catalysed by D-xylose 1-dehydrogenase: Cseg_3554.
D-Xylonolactone <=> D-Xylonate. D-Xylonolactone + H2O <=> D-Xylonate (R02427, EC 3.1.1.110). Catalysed by xylono-1,5-lactonase: Cseg_3555.
D-Xylonate <=> 2-Dehydro-3-deoxy-D-xylonate. D-Xylonate <=> 2-Dehydro-3-deoxy-D-xylonate + H2O (R02429, EC 4.2.1.82). Catalysed by xylonate dehydratase: Cseg_1898, Cseg_2012, Cseg_3556.
2,5-Dioxopentanoate => 2-Oxoglutarate. 2,5-Dioxopentanoate + NADP+ + H2O <=> 2-Oxoglutarate + NADPH + H+ (R00264, EC 1.2.1.26). Catalysed by 2,5-dioxopentanoate dehydrogenase: Cseg_0982.
4-(4-Deoxy-alpha-D-gluc-4-enuronosyl)-D-galacturonate => 5-Dehydro-4-deoxy-D-glucuronate. 4-(4-Deoxy-alpha-D-gluc-4-enuronosyl)-D-galacturonate <=> 2 5-Dehydro-4-deoxy-D-glucuronate (R04382, EC 4.2.2.6). Catalysed by oligogalacturonide lyase: Cseg_2736.
5-Dehydro-4-deoxy-D-glucuronate <=> (4S)-4,6-Dihydroxy-2,5-dioxohexanoate (R04383, EC 5.3.1.17). Catalysed by 4-deoxy-L-threo-5-hexosulose-uronate ketol-isomerase: Cseg_1552.
Digalacturonate => 4-Deoxy-L-threo-hex-4-enopyranuronate. Digalacturonate <=> 4-Deoxy-L-threo-hex-4-enopyranuronate + D-Galacturonate (R13198, EC 4.2.2.6). Catalysed by oligogalacturonide lyase: Cseg_2736.
2-Dehydro-3-deoxy-D-gluconate <=> (4S)-4,6-Dihydroxy-2,5-dioxohexanoate. 2-Dehydro-3-deoxy-D-gluconate + NAD+ <=> (4S)-4,6-Dihydroxy-2,5-dioxohexanoate + NADH + H+ (R01542, EC 1.1.1.127). Catalysed by 2-dehydro-3-deoxy-D-gluconate 5-dehydrogenase: Cseg_1553.
D-Ribulose 5-phosphate <=> D-Xylulose 5-phosphate (R01529, EC 5.1.3.1). Catalysed by ribulose-phosphate 3-epimerase: Cseg_0099.

## Compounds on the reference map, across all species
Pyruvate; 2-Oxoglutarate; UDP-glucose; D-Glucose 1-phosphate; Glycerone phosphate; Glycerol; UDP-glucuronate; D-Xylose; D-Glucuronate; D-Ribulose 5-phosphate; 2-Dehydro-3-deoxy-D-gluconate; D-Arabinose; D-Xylulose 5-phosphate; L-Arabinose; Glycolaldehyde; D-Ribulose; D-Xylulose; L-Xylulose; D-Galacturonate; Xylitol; 2,5-Dioxopentanoate; Pectate; Ribitol; D-Lyxose; D-Xylonate; L-Ribulose; D-Mannonate; L-Arabitol; D-Tagaturonate; 3-Dehydro-L-gulonate; Pectin; CDP-ribitol; L-Gulonate; D-Altronate; D-Fructuronate; D-Ribitol 5-phosphate; L-Ribulose 5-phosphate; L-Lyxose; D-Arabitol; D-Xylonolactone; Digalacturonate; L-Glyceraldehyde; D-Xylono-1,4-lactone; beta-D-Glucuronoside; L-Xylulose 5-phosphate; 2-Dehydro-3-deoxy-D-xylonate; 5-Dehydro-4-deoxy-D-glucuronate; (4S)-4,6-Dihydroxy-2,5-dioxohexanoate; (4R,5S)-4,5,6-Trihydroxy-2,3-dioxohexanoate; D-Glucuronate 1-phosphate; L-Xylonate; L-Lyxonate; 4-(4-Deoxy-alpha-D-gluc-4-enuronosyl)-D-galacturonate; L-Xylulose 1-phosphate; 3-Dehydro-L-gulonate 6-phosphate; L-Galactonate; 2-Dehydro-3-deoxy-L-galactonate; D-Ribulose 1-phosphate; 4-Deoxy-L-threo-hex-4-enopyranuronate

Name of this pathway: Pentose and glucuronate interconversions - Caulobacter segnis
KEGG pathway cse00040
Class: Metabolism > Carbohydrate metabolism

## Modules complete in this genome
Glucuronate degradation, glucuronate => pyruvate + glyceraldehyde-3P (M00061)

## Related pathways
Glycolysis / Gluconeogenesis; Citrate cycle (TCA cycle); Pentose phosphate pathway; Galactose metabolism; Ascorbate and aldarate metabolism; Amino sugar and nucleotide sugar metabolism; Glycerolipid metabolism; Inositol phosphate metabolism; Riboflavin metabolism
